Organism: Magnolia biondii
Source: MapMan bin assignment (PLAZA 5.0)

TATA-box-binding protein (2):
MBI11_g05457_MAGBIO, MBI11_g05458_MAGBIO

Factor (2):
MBI01_g42407_MAGBIO, MBI03_g18675_MAGBIO

TFIIIb factor complex (2):
MBI17_g29780_MAGBIO MBI16_g35489_MAGBIO

TFIIIc factor complex (6):
MBI03_g18641_MAGBIO, MBI06_g12843_MAGBIO, MBI06_g22353_MAGBIO, MBI06_g44919_MAGBIO, MBI16_g29049_MAGBIO, MBI18_g17006_MAGBIO

TFIIIe factor complex (1):
MBI14_g44482_MAGBIO

TFIIIf factor heterodimer (1):
MBI19_g26576_MAGBIO

Regulatory protein (1):
MBI07_g18719_MAGBIO

MapMan bin: RNA biosynthesis > RNA polymerase III-dependent transcription
Identifier: 15.4
Parent bin: RNA biosynthesis
Child terms with annotated genes: RNA biosynthesis > RNA polymerase III-dependent transcription > TATA-box-binding protein (TBP) (2); RNA biosynthesis > RNA polymerase III-dependent transcription > transcription factor (TFIIIa) (2); RNA biosynthesis > RNA polymerase III-dependent transcription > TFIIIb transcription factor complex (2); RNA biosynthesis > RNA polymerase III-dependent transcription > TFIIIc transcription factor complex (6); RNA biosynthesis > RNA polymerase III-dependent transcription > TFIIIe transcription factor complex (1); RNA biosynthesis > RNA polymerase III-dependent transcription > TFIIIf transcription factor heterodimer (1); RNA biosynthesis > RNA polymerase III-dependent transcription > regulatory protein (MAF1) (1)
